Tetrahydrofolate interconversion in Bucorvus abyssinicus

Class: One-carbon metabolism. Proteins placed by automatic annotation (unreviewed entries).

Member: glycine hydroxymethyltransferase (EC 2.1.2.1). Genes: Shmt1 (BUCABY_R13581, A0A7K4ZA81)
  (6R)-5,10-methylene-5,6,7,8-tetrahydrofolate + glycine + H2O = (6S)-5,6,7,8-tetrahydrofolate + L-serine [RHEA:15481]
Member: methylenetetrahydrofolate reductase (NADPH) (EC 1.5.1.53); methylenetetrahydrofolate reductase [NAD(P)H] (EC 1.5.1.20). Genes: Mthfr (BUCABY_R12141, A0A7K4YLA5)
  (6S)-5-methyl-5,6,7,8-tetrahydrofolate + NADP(+) = (6R)-5,10-methylene-5,6,7,8-tetrahydrofolate + NADPH + H(+) [RHEA:19817]
Member: formate--tetrahydrofolate ligase (EC 6.3.4.3). Genes: Mthfd1l (BUCABY_R13207, A0A7K4Z2R3)
  (6S)-5,6,7,8-tetrahydrofolate + formate + ATP = (6R)-10-formyltetrahydrofolate + ADP + phosphate [RHEA:20221]
Member: methenyltetrahydrofolate cyclohydrolase (EC 3.5.4.9); formate--tetrahydrofolate ligase (EC 6.3.4.3). Genes: Mthfd1 (BUCABY_R10843, A0A7K4Z4I7)
  (6R)-5,10-methenyltetrahydrofolate + H2O = (6R)-10-formyltetrahydrofolate + H(+) [RHEA:23700]
  (6S)-5,6,7,8-tetrahydrofolate + formate + ATP = (6R)-10-formyltetrahydrofolate + ADP + phosphate [RHEA:20221]
Other members. Genes: Shmt2 (BUCABY_R14645, A0A7K4Z5A5)
